Organism: Helicobacter pylori G27. Proteins placed by automatic annotation (unreviewed entries).

Member: glycerol-3-phosphate dehydrogenase [NAD(P)(+)] (EC 1.1.1.94); glycerol-3-phosphate dehydrogenase (NAD(+)) (EC 1.1.1.8). Genes: gpsA (HPG27_909, B5Z7W4)
  sn-glycerol 3-phosphate + NAD(+) = dihydroxyacetone phosphate + NADH + H(+) [RHEA:11092]
  sn-glycerol 3-phosphate + NADP(+) = dihydroxyacetone phosphate + NADPH + H(+) [RHEA:11096]

Pathway: glycerophospholipid metabolism (membrane lipid metabolism) in Helicobacter pylori G27.
